Organism: Chitinophaga tropicalis. Proteins placed by automatic annotation (unreviewed entries).

Other members. Genes: GO493_28840 (A0A7K1UD42)

Pathway: Fe-Mo cofactor biosynthesis (cofactor biosynthesis) in Chitinophaga tropicalis.
